EMBL GEMs Desulfurella amilsii TR1, a genome-scale metabolic model of Desulfurella amilsii TR1: subsystems with one or two reactions
The model file names no subsystems; reactions are grouped by the subsystem or pathway that their identifiers have in BiGG, VMH, KEGG or MetaCyc, so a group may be only a fragment of its pathway.

2PG transport
1. D Glycerate 2 phosphate transport inout via proton symport (2PGt6)
   H+ [extracellular space] + D-Glycerate 2-phosphate [extracellular space] <=> D-Glycerate 2-phosphate [cytosol] + H+ [cytosol]

Aromatic Acid Breakdown
1. HPA permease (3HOXPACt2pp)
   H+ [periplasm] + 3 Hydroxyphenylacetic acid [periplasm] => H+ [cytosol] + 3 Hydroxyphenylacetic acid [cytosol]
   Genes: WP_086033575.1 or WP_086034446.1 or WP_086034447.1
2. HPA monooxygenase (3HPAOX), EC 1.14.14.9
   H+ + Nicotinamide adenine dinucleotide - reduced + O2 + 3 Hydroxyphenylacetic acid => H2O + Nicotinamide adenine dinucleotide + 3-4-Dihydroxyphenylacetate  (cytosol)

Benzoate degradation
1. 3-oxoadipyl-CoA thiolase (3OXCOAT), EC 2.3.1.174
   Coenzyme A + 3-Oxoadipyl-CoA => Acetyl-CoA + Succinyl-CoA  (cytosol)

Urea cycle and metabolism of amino groups
1. 4-Aminobutyraldehyde:NAD+ oxidoreductase (4ABUTD), EC 1.2.1.3
   4-Aminobutanal + H2O + Nicotinamide adenine dinucleotide phosphate => 4-Aminobutanoate + 2 H+ + Nicotinamide adenine dinucleotide phosphate - reduced  (cytosol)

Butanoate metabolism
1. 4-hydroxybutanoyl-CoA dehydratase (4HBCOAH)
   4-Hydroxybutanoyl-CoA => H2O + Vinylacetyl-CoA  (cytosol)
   Genes: WP_086033527.1
2. HCO3 equilibration reaction (HCO3E), EC 4.2.1.1
   CO2 + H2O <=> H+ + Bicarbonate  (cytosol)
   Genes: none (spontaneous)

Aminosugars metabolism
1. Phosphoacetylglucosamine mutase (ACGAMPM), EC 5.4.2.3
   N-Acetyl-D-glucosamine 6-phosphate <=> N-Acetyl-D-glucosamine 1-phosphate  (cytosol)

Propanoate metabolism
1. Acetyl-CoA synthase (propionate) (ACS2), EC 6.2.1.17
   ATP + Coenzyme A + Propionate (n-C3:0) => AMP + Propanoyl-CoA + Diphosphate  (cytosol)
   Genes: WP_086032952.1
2. Propionyl-CoA carboxylase (PPCOAC), EC 6.4.1.3
   ATP + Bicarbonate + Propanoyl-CoA => ADP + H+ + (S)-Methylmalonyl-CoA + Phosphate  (cytosol)
   Genes: WP_086034219.1 and WP_086034221.1

Alternate Carbon, Butanediol Metabolism
1. Acetoin dehydrogenase (ACTD2)
   Coenzyme A + Nicotinamide adenine dinucleotide + R Acetoin => Acetaldehyde + Acetyl-CoA + H+ + Nicotinamide adenine dinucleotide - reduced  (cytosol)
   Genes: WP_086033360.1 and WP_086033361.1 and WP_086033363.1 and WP_086034760.1

Pyruvate Met
1. Acylphosphatase (2) (ACYP_2), EC 3.6.1.7
   Acetyl phosphate + H2O => Acetate + H+ + Phosphate  (cytosol)
   Genes: WP_086034308.1

Nucleotide Metabolism
1. Adenylate kinase (Inorganic triphosphate) (ADK2), EC 2.7.4.3
   AMP + Inorganic triphosphate <=> ADP + Diphosphate  (cytosol)
   Genes: WP_086034252.1
2. CTP synthase  NH3 (CTPS1), EC 6.3.4.2
   ATP + Ammonium + UTP => ADP + CTP + 2 H+ + Phosphate  (cytosol)
   Genes: WP_086033024.1

Nucleotides
1. Adenylate kinase (d form) (ADKd)
   DAMP + DATP <=> 2 DADP  (cytosol)
   Genes: WP_086034252.1

IMP Biosynthesis
1. Phosphoribosylaminoimidazole carboxylase (AIRCr), EC 4.1.1.21
   5-amino-1-(5-phospho-D-ribosyl)imidazole + CO2 <=> 5-amino-1-(5-phospho-D-ribosyl)imidazole-4-carboxylate + H+  (cytosol)
   Genes: WP_086034488.1

Glycerolipid metabolism
1. Alcohol dehydrogenase  glycerol  NADP (ALCD19y), EC 1.1.1.72
   D-Glyceraldehyde + H+ + Nicotinamide adenine dinucleotide phosphate - reduced => Glycerol + Nicotinamide adenine dinucleotide phosphate  (cytosol)
   Genes: WP_086033264.1 or WP_086033983.1
2. D-Glyceraldehyde dehydrogenase (GLYALDDr), EC 1.2.1.3
   D-Glyceraldehyde + H2O + Nicotinamide adenine dinucleotide => (R)-Glycerate + 2 H+ + Nicotinamide adenine dinucleotide - reduced  (cytosol)

Tryptophan metabolism
1. Aldehyde dehydrogenase (indole-3-acetaldehyde, NAD) (ALDD20x), EC 1.2.1.3
   H2O + Nicotinamide adenine dinucleotide + Indole 3 acetaldehyde => 2 H+ + Nicotinamide adenine dinucleotide - reduced + Indole 3 acetate  (cytosol)

Phenylalanine, tyrosine and tryptophan biosynthesis
1. Anthranilate synthase 2 (ANS2), EC 4.1.3.27
   Chorismate + Ammonium => Anthranilate + H+ + H2O + Pyruvate  (cytosol)
   Genes: WP_086033994.1 and WP_086033995.1

Alternate Carbon and Nitrogen source, Amines and Polyamines Metabolism
1. Betaine-aldehyde dehydrogenase (BETALDHy), EC 1.2.1.8
   Betaine aldehyde + H2O + Nicotinamide adenine dinucleotide phosphate => Glycine betaine + 2 H+ + Nicotinamide adenine dinucleotide phosphate - reduced  (cytosol)

Other function
1. Choline dehydrogenase  FAD dependent (CHOLD2), EC 1.1.99.1
   Choline + Flavin adenine dinucleotide oxidized => Betaine aldehyde + Flavin adenine dinucleotide reduced  (cytosol)
   Genes: WP_086033578.1

Pyrimidine metabolism
1. DCTP deaminase (DCTPD2), EC 3.5.4.13
   CTP + H+ + H2O => Ammonium + UTP  (cytosol)
   Genes: WP_086032858.1
2. ITP:cytidine 5'-phosphotransferase (ITCY), EC 2.7.1.48
   Cytidine + ITP => CMP + H+ + IDP  (cytosol)

Secondary transporters
1. 2-dehydro-3-deoxy-D-gluconate transport via proton symport, reversible (DDGLCNt2r)
   2-Dehydro-3-deoxy-D-gluconate [extracellular space] + H+ [extracellular space] <=> 2-Dehydro-3-deoxy-D-gluconate [cytosol] + H+ [cytosol]

UTP/CTP de novo Synthesis
1. DHORD3, EC 1.3.3.1
   (S)-Dihydroorotate + Menaquinone 6 <=> Orotate + Menaquinol 6  (cytosol)

Riboflavin metabolism
1. GTP cyclohydrolase II (GTPCII)
   GTP + 3 H2O => Formate + 2 H+ + Diphosphate + 2 5 Diamino 6 hydroxy 4 5 phosphoribosylamino pyrimidine  (cytosol)
   Genes: WP_086034748.1
2. Diaminohydroxyphosphoribosylaminopyrimidine deaminase (DHPPDA)
   H+ + H2O + 2 5 Diamino 6 hydroxy 4 5 phosphoribosylamino pyrimidine => 5-Amino-6-(5'-phosphoribosylamino)uracil + Ammonium  (cytosol)
   Genes: WP_086034527.1

Polyprenyl Metabolism
1. Decaprenyl synthase (DPPS), EC 2.5.1.91
   Farnesyl diphosphate + 7 Isopentenyl diphosphate => 7 Diphosphate + All trans Decaprenyl diphosphate  (cytosol)
2. Undecaprenyl-diphosphate synthase (UDPDPS)
   Isopentenyl diphosphate + All trans Decaprenyl diphosphate => Diphosphate + Undecaprenyl diphosphate  (cytosol)
   Genes: WP_086032977.1

Fructose and mannose metabolism
1. D Fructose 1 phosphate D glyceraldehyde 3 phosphate lyase (FBA2), EC 4.1.2.13
   D-Fructose 1-phosphate <=> Dihydroxyacetone phosphate + D-Glyceraldehyde  (cytosol)
   Genes: WP_086033456.1
2. Mannose 1 phosphate guanylyltransferase (MAN1PT), EC 2.7.7.13
   GTP + H+ + D-Mannose 1-phosphate => GDP-D-mannose + Diphosphate  (cytosol)
   Genes: WP_086032972.1

Galactose metabolism
1. Galactose 1 phosphate uridylyltransferase (GALT), EC 2.7.7.64
   Alpha-D-Galactose 1-phosphate + H+ + UTP <=> Diphosphate + UDPgalactose  (cytosol)
   Genes: WP_086033965.1

Putative Transporters
1. D-glucarate transport via proton symport, reversible (GLCRt2r)
   D-Glucarate [extracellular space] + H+ [extracellular space] <=> D-Glucarate [cytosol] + H+ [cytosol]
   Genes: WP_086033354.1

Glyoxylate Metabolism
1. Glycerate kinase (GLYCK), EC 2.7.1.31
   ATP + (R)-Glycerate => 3-Phospho-D-glycerate + ADP + H+  (cytosol)
   Genes: WP_086033236.1
2. Glycolate dehydrogenase (NAD) (GLYCLTDx), EC 1.1.1.79
   Glyoxylate + H+ + Nicotinamide adenine dinucleotide - reduced => Glycolate + Nicotinamide adenine dinucleotide  (cytosol)
   Genes: WP_086033608.1

Glyoxylate and dicarboxylate metabolism
1. Glycolate oxidase (GLYCTO1), EC 1.1.3.15
   Glycolate + O2 => Glyoxylate + Hydrogen peroxide  (cytosol)
   Genes: WP_086034445.1

Methylglyoxal Metabolism
1. Hydroxyacylglutathione hydrolase (GLYOX), EC 3.1.2.6
   H2O + (R)-S-Lactoylglutathione => Reduced glutathione + H+ + D-Lactate  (cytosol)
   Genes: WP_086032927.1
2. Methylglyoxal synthase (MGSA), EC 4.2.3.3
   Dihydroxyacetone phosphate => Methylglyoxal + Phosphate  (cytosol)
   Genes: none (spontaneous)

Calvin cycle/Pentose phosphate pathway
1. Glyoxalase I; Ni-dependent (GLYOX_1), EC 4.4.1.5
   (R)-S-Lactoylglutathione <=> Reduced glutathione + Methylglyoxal  (cytosol)

Glutathione metabolism
1. Glutathione peridoxase (GTHPi), EC 1.11.1.9
   2 Reduced glutathione + Hydrogen peroxide => Oxidized glutathione + 2 H2O  (cytosol)
   Genes: WP_086033802.1

Nitrite metabolism
1. Hydroxylamine reductase (HAMR), EC 1.7.99.1
   2 H+ + Nicotinamide adenine dinucleotide - reduced + Hydroxylamine => H2O + Nicotinamide adenine dinucleotide + Ammonium  (cytosol)
   Genes: WP_086034014.1

Tyrosine metabolism
1. 2-hydroxyhepta-2,4-diene-1,7-dioate isomerase (HHDDI)
   2-Hydroxyhepta-2-4-dienedioate <=> 2-Oxohept-3-ene-1,7-dioate  (cytosol)
   Genes: WP_086032844.1

Terpenoid backbone biosynthesis
1. Hydroxymethylglutaryl-CoA lyase (HMGL), EC 4.1.3.4
   Hydroxymethylglutaryl CoA => Acetoacetate + Acetyl-CoA  (cytosol)

Respiratory chain
1. HYDA1
   2 H+ [cytosol] + H2 [extracellular space] + Menaquinone 6 [cytosol] => 2 H+ [extracellular space] + Menaquinol 6 [cytosol]
   Genes: WP_086033247.1 and WP_086033248.1 and WP_086033249.1 and WP_086033250.1

Anaplerotic Pathway
1. Lactate dehydrogenase (LACD)
   Menaquinol 8 + 2 Pyruvate + Dihydrolipoyl carrier protein LarG <=> 2 D-Lactate + Menaquinone 8 + Lipoyl carrier protein LarG  (cytosol)

Glycine, serine and threonine metabolism
1. Dihydrolipoamide dehydrogenase (LPD5)
   Nicotinamide adenine dinucleotide + Dihydrolipoyl carrier protein LarG => H+ + Nicotinamide adenine dinucleotide - reduced + Lipoyl carrier protein LarG  (cytosol)
2. SER AL (SER_AL), EC 4.3.1.19
   L-Serine => H+ + Pyruvate + Ammonia  (cytosol)
   Genes: WP_086034704.1

Carbohydrates and related molecules
1. Methyl cis aconitase (MCA)
   2-Methylcitrate <=> Methylisocitrate  (cytosol)
   Genes: WP_086033810.1
2. Tartrate decarboxylase (TARTDC), EC 4.1.1.73
   H+ + L-tartrate => CO2 + (R)-Glycerate  (cytosol)
   Genes: WP_086033577.1

Photosynthesis
1. Mehler reaction (MEHLER), EC 1.6.3.2
   H+ + Nicotinamide adenine dinucleotide phosphate - reduced + 0.5 O2 => H2O + Nicotinamide adenine dinucleotide phosphate  (cytosol)
   Genes: WP_086034299.1

Nicotinate and nicotinamide metabolism
1. NAPRTase (NAPRT), EC 2.4.2.11
   H+ + Nicotinate + 5-Phospho-alpha-D-ribose 1-diphosphate => Nicotinate D-ribonucleotide + Diphosphate  (cytosol)
   Genes: WP_086034796.1

Other
1. Ammomnium proton dissociation (NH3c)
   H+ + Ammonia <=> Ammonium  (cytosol)
   Genes: none (spontaneous)

Biomass and maintenance functions
1. Nucleoside-triphosphatase (ATP) (NTP1), EC 3.6.4.9
   ATP + H2O => ADP + H+ + Phosphate  (cytosol)
   Genes: WP_086034364.1 or WP_086034723.1
2. ATP maintenance requirement (ATPM), EC 3.6.1.15, 3.6.1.3, 3.6.1.5
   ATP + H2O => ADP + H+ + Phosphate  (cytosol)
   Genes: none (spontaneous)

Nitrate Reduction Pathway
1. Nitrite Reductase (hydroxylamine forming) (NTRIR5)
   5 H+ + Nitrite + 2 Ferredoxin (reduced form 4:2) => H2O + 2 Ferredoxin (oxidized form 4:2) + Hydroxylamine  (cytosol)

Respiration
1. Polyphosphate kinase (PPK2r)
   ATP + Diphosphate => ADP + Inorganic triphosphate  (cytosol)
   Genes: WP_086034570.1 or WP_086034574.1
2. Polyphosphate kinase (PPKr)
   ATP + Phosphate => ADP + Diphosphate  (cytosol)
   Genes: WP_086034570.1

Glycogen and sucrose metabolism
1. Sucrose phosphate synthase (SPS), EC 2.4.1.14
   D-Fructose 6-phosphate + UDPglucose => H+ + Sucrose 6-phosphate + UDP  (cytosol)
   Genes: WP_086034657.1

Alanine, aspartate and glutamate metabolism
1. Serine-pyruvate aminotransferase (SPTc), EC 2.6.1.51
   Pyruvate + L-Serine <=> L-Alanine + Hydroxypyruvate  (cytosol)
   Genes: WP_086033978.1

Oxidoreduction of electron transfer metabolites
1. Succinyl-coA reductase (NADPH) (SSCOARy), EC 1.2.1.76
   H+ + Nicotinamide adenine dinucleotide phosphate - reduced + Succinyl-CoA <=> Coenzyme A + Nicotinamide adenine dinucleotide phosphate + Succinic semialdehyde  (cytosol)
   Genes: WP_086033433.1

Lipopolysaccharide biosynthesis
1. DTDP-4-dehydrorhamnose reductase (TDPDRRr), EC 1.1.1.133
   DTDP-L-rhamnose + Nicotinamide adenine dinucleotide phosphate <=> DTDP-4-dehydro-6-deoxy-L-mannose + H+ + Nicotinamide adenine dinucleotide phosphate - reduced  (cytosol)
   Genes: WP_086032931.1

Cofactor and Prosthetic Group Metabolism
1. Hydrogen peroxide reductase (thioredoxin) (THIORDXi), EC 1.11.1.16
   Hydrogen peroxide + Reduced thioredoxin => 2 H2O + Oxidized thioredoxin  (cytosol)
   Genes: WP_086033824.1 and WP_086034721.1

ATP-driven transport
1. L-threonine transport via ABC system (THRabc)
   ATP [cytosol] + H2O [cytosol] + L-Threonine [extracellular space] => ADP [cytosol] + H+ [cytosol] + Phosphate [cytosol] + L-Threonine [cytosol]
   Genes: (WP_086033067.1 and WP_086033068.1 and WP_086033069.1 and WP_086033070.1 and WP_086034191.1) or (WP_086033309.1 and WP_086033317.1 and WP_086034193.1 and WP_086034194.1 and WP_086034195.1)

Thiamine metabolism
1. Thiaminase (TMN), EC 3.5.99.2
   H2O + Thiamin => 4-Amino-5-hydroxymethyl-2-methylpyrimidine + 4-Methyl-5-(2-hydroxyethyl)-thiazole + H+  (cytosol)

Sulfur metabolism
1. Thiosulfate Reductase (TSULR3e), EC 2.8.1.3
   2 Reduced glutathione + Thiosulfate <=> Oxidized glutathione + Hydrogen sulfide + Sulfite  (cytosol)

Aminosugar metabolism
1. UDP-N-acetyl-D-glucosamine 2-epimerase (Hydrolysis) (UAG2EMA), EC 5.1.3.7
   H2O + UDP-N-acetyl-D-glucosamine => N-Acetyl-D-mannosamine + H+ + UDP  (cytosol)
   Genes: WP_086033679.1